Organism: Capsicum annuum
Source: MapMan bin assignment (PLAZA 5.0)

Genes assigned to this bin (2):
- CAN.G862.21
- CAN.G825.21

MapMan bin: Amino acid metabolism > biosynthesis > aspartate family > aspartate-derived amino acids > threonine > threonine synthase
Identifier: 4.1.2.2.7.1
Parent bin: Amino acid metabolism > biosynthesis > aspartate family > aspartate-derived amino acids > threonine
